Lipid-A-precursor biosynthesis

Organism: Camelina sativa
Source: Plant Reactome R-CST-1119323

Inferred computationally, by protein orthology, from the curated rice pathway; names of forms and residue numbers follow that pathway's proteins.

Parent pathway: Fatty acid and lipid metabolism

Steps in order:

Step 1: Lipid-A-disaccharide synthase
2,3-bis(3-hydroxymyristoyl)-beta-D-glucosaminyl 1-phosphate + UDP-2,3-bis(3-hydroxymyristoyl)glucosamine -> lipid A disaccharide + UDP
Compartment: cytosol
Catalyst: Homologues of lipid-A-disaccharide synthase family protein (LOC_OS01G54900.1), lipid-A-disaccharide synthase activity (EC 2.4.1.182)
Where:
  2,3-bis(3-hydroxymyristoyl)-beta-D-glucosaminyl 1-phosphate = lipid X
  UDP-2,3-bis(3-hydroxymyristoyl)glucosamine = UDP-2,3-bis(3-hydroxytetradecanoyl)-D-glucosamine
  lipid A disaccharide = 2,3,2',3'-tetrakis(3-hydroxytetradecanoyl)-alpha-D-glucosaminyl-1,6-beta-D-glucosamine 1-phosphate
  Homologues of lipid-A-disaccharide synthase family protein (LOC_OS01G54900.1) = any of LOC104747133, LOC104790553, LOC104766495
Next: step 2

Step 2: Tetraacyldisaccharide 4'-kinase
lipid A disaccharide + ATP -> lipid IVA + ADP
Compartment: cytosol
Catalyst: Csa15g030730, lipid-A 4'-kinase activity (EC 2.7.1.130)

Genes (4): Csa15g030730, LOC104747133, LOC104766495, LOC104790553